L-tryptophan degradation via pyruvate pathway in Anaerobranca gottschalkii DSM 13577

Class: Amino-acid degradation. Proteins placed by automatic annotation (unreviewed entries).

Sub-pathway: indole and pyruvate from L-tryptophan
Step 1 of 1: tryptophanase (EC 4.1.99.1). Genes: tnaA (SAMN03080614_101924, A0A1I0ABA5)
  L-tryptophan + H2O = indole + pyruvate + NH4(+) [RHEA:19553]
